Glutathione metabolism in Bombella intestini

Class: Sulfur metabolism. Proteins placed by automatic annotation (unreviewed entries).

Member: glutathione gamma-glutamate hydrolase (EC 3.4.19.13); gamma-glutamyltransferase (EC 2.3.2.2). Genes: ggt (AL01_03305, A0A1S8GQJ4)
  glutathione + H2O = L-cysteinylglycine + L-glutamate [RHEA:28807]
  an N-terminal (5-L-glutamyl)-[peptide] + an alpha-amino acid = 5-L-glutamyl amino acid + an N-terminal L-alpha-aminoacyl-[peptide] [RHEA:23904]
  an S-substituted glutathione + H2O = an S-substituted L-cysteinylglycine + L-glutamate [RHEA:59468]
